Organism: Triticum turgidum
Source: MapMan bin assignment (PLAZA 5.0)

Genes assigned to this bin (2):
- TRITD6Av1G052940
- TRITD6Bv1G065090

MapMan bin: Protein translocation > chloroplast > thylakoid membrane SRP insertion system > stromal sorting factor (STIC2)
Identifier: 23.1.7.2
Parent bin: Protein translocation > chloroplast > thylakoid membrane SRP insertion system
